Ligand: K4BA04
Organism: Solanum lycopersicum

Receptors in cell-cell communication lists:
1. K4B7J8: listed by PlantPhoneDB; from orthologs
2. K4BCG2: listed by PlantPhoneDB; from orthologs
3. K4BX68: listed by PlantPhoneDB; from orthologs
4. K4BX69: listed by PlantPhoneDB; from orthologs
5. K4BX70: listed by PlantPhoneDB; from orthologs
6. K4BX72: listed by PlantPhoneDB; from orthologs
7. K4BX73: listed by PlantPhoneDB; from orthologs
8. K4CRE6: listed by PlantPhoneDB; from orthologs
9. K4CRU7: listed by PlantPhoneDB; from orthologs
10. K4CRU8: listed by PlantPhoneDB; from orthologs
11. K4CRU9: listed by PlantPhoneDB; from orthologs
12. K4CRV0: listed by PlantPhoneDB; from orthologs
13. K4CRZ6: listed by PlantPhoneDB; from orthologs
14. K4D1Z5: listed by PlantPhoneDB; from orthologs
15. K4DAS1: listed by PlantPhoneDB; from orthologs